# Exopolysaccharide biosynthesis - Variovorax sp. PMC12
KEGG pathway vam00543
Organism: Variovorax sp. PMC12 (Prokaryotes > Bacteria > Betaproteobacteria > Variovorax)
Genes are placed on KEGG's reference pathway by orthology. The organism may not use every step.
Class: Metabolism > Glycan biosynthesis and metabolism

Genes
  C4F17_05175: colanic acid biosynthesis glycosyltransferase WcaI [K03208]
  C4F17_05255: MBOAT family protein [K19294]
  C4F17_24770: membrane-bound O-acyltransferase family protein [K19294]
  C4F17_05260: cell division protein FtsQ [K19295]
  pgaC (C4F17_15555): poly-beta-1,6 N-acetyl-D-glucosamine synthase [K11936; EC 2.4.1.-]
  C4F17_04250: serine acetyltransferase [K00640; EC 2.3.1.30]
  cysE (C4F17_09135): serine O-acetyltransferase [K00640; EC 2.3.1.30]
  C4F17_05135: UDP-phosphate galactose phosphotransferase [K16566]
